# DNA replication - Lactobacillus delbrueckii subsp. bulgaricus ND02
KEGG pathway lde03030
Organism: Lactobacillus delbrueckii subsp. bulgaricus ND02 (Prokaryotes > Bacteria > Bacilli > Lactobacillus)
Projected from a reference pathway through KEGG orthologs, so not all of it need apply to this organism.
Class: Genetic Information Processing > Replication and repair

Genes
  LDBND_0580: DNA polymerase III, epsilon subunit related 3'-5' exonuclease [K02342; EC 2.7.7.7]
  LDBND_1986: DNA polymerase III PolC-type [K02342; EC 2.7.7.7]
  dnaE (LDBND_0759): DNA polymerase III, alpha subunit (DnaE) [K02337; EC 2.7.7.7]
  polC (LDBND_1280): DNA polymerase III, alpha subunit (Gram-positive type) (PolC) [K03763; EC 2.7.7.7]
  dnaX (LDBND_1543): DNA polymerase III, gamma/tau subunit [K02343; EC 2.7.7.7]
  LDBND_1537: DNA replication ATPase [K02341; EC 2.7.7.7]
  holA (LDBND_0707): DNA polymerase III, delta subunit [K02340; EC 2.7.7.7]
  LDBND_0002: DNA polymerase III, beta subunit [K02338; EC 2.7.7.7]
  LDBND_0012: Replicative DNA helicase DnaC [K02314; EC 5.6.2.3]
  LDBND_1135: DNA primase [K02316; EC 2.7.7.101]
  LDBND_0008: Single-stranded DNA-binding protein [K03111]
  LDBND_0148: RNase HI [K03469; EC 3.1.26.4]
  rnhB (LDBND_1163): Ribonuclease HII [K03470; EC 3.1.26.4]
  LDBND_1445: DNA polymerase I [K02335; EC 2.7.7.7]
  ligA (LDBND_0409): DNA ligase [K01972; EC 6.5.1.2]
